XMP biosynthesis via de novo pathway in Stenotrophomonas panacihumi

Class: Purine metabolism. Proteins placed by automatic annotation (unreviewed entries).

Sub-pathway: XMP from IMP
Step 1 of 1: IMP dehydrogenase (EC 1.1.1.205). Genes: guaB (ARC20_02700, A0A0R0B1Y1)
  IMP + NAD(+) + H2O = XMP + NADH + H(+) [RHEA:11708]
